RNA processing > pre-mRNA splicing > spliceosome-associated non-snRNP factor activities > splicing factor (RSZ32/33)
Sequoiadendron giganteum, MapMan bin assignment (PLAZA 5.0)

Identifier: 16.2.6.5
Parent bin: RNA processing > pre-mRNA splicing > spliceosome-associated non-snRNP factor activities

Genes assigned to this bin (1):
- SEGI_01157
